Glutathione biosynthesis in Clathrospora elynae

Class: Sulfur metabolism. Proteins placed by automatic annotation (unreviewed entries).

Sub-pathway: glutathione from L-cysteine and L-glutamate
Step 1 of 2: glutamate--cysteine ligase (EC 6.3.2.2). Genes: EJ02DRAFT_395331 (A0A6A5T058)
  L-cysteine + L-glutamate + ATP = gamma-L-glutamyl-L-cysteine + ADP + phosphate + H(+) [RHEA:13285]
Step 2 of 2: glutathione synthase (EC 6.3.2.3). Genes: EJ02DRAFT_213467 (A0A6A5SMQ5)
  gamma-L-glutamyl-L-cysteine + glycine + ATP = glutathione + ADP + phosphate + H(+) [RHEA:13557]

Not placed at a step:
Other members. Genes: EJ02DRAFT_395343 (A0A6A5T2T4)
